A KEGG organism pathway
Organism: Pseudoalteromonas luteoviolacea (Prokaryotes > Bacteria > other Gammaproteobacteria > Pseudoalteromonas)
Projected from a reference pathway through KEGG orthologs, so not all of it need apply to this organism.

## Genes
* S4054249_18715: beta-N-acetylhexosaminidase [K12373; EC 3.2.1.52]
* S4054249_19975: hypothetical protein [K12373; EC 3.2.1.52]
* S4054249_00910: hypothetical protein [K12373; EC 3.2.1.52]

This pathway is Other glycan degradation - Pseudoalteromonas luteoviolacea.
KEGG pathway plz00511
Class: Metabolism > Glycan biosynthesis and metabolism
